Organism: Actinacidiphila yanglinensis. Proteins placed by automatic annotation (unreviewed entries).

Sub-pathway: (S)-tetrahydrodipicolinate from L-aspartate
Step 1 of 4: aspartate kinase (EC 2.7.2.4). Genes: SAMN05216223_13252 (A0A1H6EDZ7)
  L-aspartate + ATP = 4-phospho-L-aspartate + ADP [RHEA:23776]
Step 2 of 4: aspartate-semialdehyde dehydrogenase (EC 1.2.1.11). Genes: asd (SAMN05216223_119115, A0A1H6DTI3)
  L-aspartate 4-semialdehyde + phosphate + NADP(+) = 4-phospho-L-aspartate + NADPH + H(+) [RHEA:24284]
Step 3 of 4: 4-hydroxy-tetrahydrodipicolinate synthase (EC 4.3.3.7). Genes: dapA (SAMN05216223_1373, A0A1H6EDY6)
  L-aspartate 4-semialdehyde + pyruvate = (2S,4S)-4-hydroxy-2,3,4,5-tetrahydrodipicolinate + H2O + H(+) [RHEA:34171]
Step 4 of 4: 4-hydroxy-tetrahydrodipicolinate reductase (EC 1.17.1.8). Genes: dapB (SAMN05216223_1377, A0A1H6EGV1)
  (S)-2,3,4,5-tetrahydrodipicolinate + NAD(+) + H2O = (2S,4S)-4-hydroxy-2,3,4,5-tetrahydrodipicolinate + NADH + H(+) [RHEA:35323]
  (S)-2,3,4,5-tetrahydrodipicolinate + NADP(+) + H2O = (2S,4S)-4-hydroxy-2,3,4,5-tetrahydrodipicolinate + NADPH + H(+) [RHEA:35331]

Sub-pathway: LL-2,6-diaminopimelate from (S)-tetrahydrodipicolinate (succinylase route)
Step 1 of 3: 2,3,4,5-tetrahydropyridine-2,6-dicarboxylate N-succinyltransferase (EC 2.3.1.117). Genes: dapD (SAMN05216223_101710, A0A1H5TZI9)
  (S)-2,3,4,5-tetrahydrodipicolinate + succinyl-CoA + H2O = (S)-2-succinylamino-6-oxoheptanedioate + CoA [RHEA:17325]

Sub-pathway: DL-2,6-diaminopimelate from LL-2,6-diaminopimelate
Step 1 of 1: diaminopimelate epimerase (EC 5.1.1.7). Genes: dapF (SAMN05216223_10334, A0A1H5WYE8)
  (2S,6S)-2,6-diaminopimelate = meso-2,6-diaminopimelate [RHEA:15393]

Sub-pathway: L-lysine from DL-2,6-diaminopimelate
Step 1 of 1: diaminopimelate decarboxylase (EC 4.1.1.20). Genes: lysA (SAMN05216223_102449, A0A1H5VV07), lysA (SAMN05216223_11248, A0A1H6D574), lysA (SAMN05216223_118160, A0A1H6DR57)
  meso-2,6-diaminopimelate + H(+) = L-lysine + CO2 [RHEA:15101]

Pathway: L-lysine biosynthesis via DAP pathway (amino-acid biosynthesis) in Actinacidiphila yanglinensis.
